# Vesicle trafficking > post-Golgi trafficking > coat protein recruiting > ARF-GTPase guanyl-nucleotide exchange

Organism: Erigeron canadensis
Source: MapMan bin assignment (PLAZA 5.0)

Vesicle trafficking > post-Golgi trafficking > coat protein recruiting > ARF-GTPase guanyl-nucleotide exchange > ARF-GEF factor (GBF) (4):
- ECA234G4174
- ECA236G4864
- ECA238G2036
- ECA246G4212

Vesicle trafficking > post-Golgi trafficking > coat protein recruiting > ARF-GTPase guanyl-nucleotide exchange > ARF-GEF factor (BIG) (6):
- ECA240G2217
- ECA248G1999
- ECA234G1681
- ECA234G2762
- ECA233G2528
- ECA236G3024

Identifier: 22.3.2.2
Parent bin: Vesicle trafficking > post-Golgi trafficking > coat protein recruiting
Child terms with annotated genes: Vesicle trafficking > post-Golgi trafficking > coat protein recruiting > ARF-GTPase guanyl-nucleotide exchange > ARF-GEF factor (GBF) (4); Vesicle trafficking > post-Golgi trafficking > coat protein recruiting > ARF-GTPase guanyl-nucleotide exchange > ARF-GEF factor (BIG) (6)
